# N-Glycan biosynthesis - Bombus huntii (Hunt bumble bee)
KEGG pathway bhun00510
Organism: Bombus huntii (Hunt bumble bee) (Eukaryotes > Animals > Insects > Hymenoptera)
Derived from the reference map by orthology, which does not show that the pathway is active here.
Class: Metabolism > Glycan biosynthesis and metabolism

## N-glycan precursor biosynthesis (module M00055, complete in this genome)
1) Dolichyl phosphate => N-Acetyl-D-glucosaminyldiphosphodolichol. UDP-N-acetyl-alpha-D-glucosamine + Dolichyl phosphate <=> UMP + N-Acetyl-D-glucosaminyldiphosphodolichol (R05969, EC 2.7.8.15). Catalysed by UDP-N-acetylglucosamine--dolichyl-phosphate N-acetylglucosaminephosphotransferase: Alg7 (126874006).
2) N-Acetyl-D-glucosaminyldiphosphodolichol => N,N'-Chitobiosyldiphosphodolichol. UDP-N-acetyl-D-glucosamine + N-Acetyl-D-glucosaminyldiphosphodolichol <=> UDP + N,N'-Chitobiosyldiphosphodolichol (R05970, EC 2.4.1.141). Catalysed by beta-1,4-N-acetylglucosaminyltransferase: Alg13 (126867450); beta-1,4-N-acetylglucosaminyltransferase: Alg14 (126867491).
3) N,N'-Chitobiosyldiphosphodolichol => (GlcNAc)2 (Man)1 (PP-Dol)1. GDP-D-mannose + N,N'-Chitobiosyldiphosphodolichol <=> GDP + G00003 (R05972, EC 2.4.1.142). Catalysed by beta-1,4-mannosyltransferase: 126864073.
4) (GlcNAc)2 (Man)1 (PP-Dol)1 => (GlcNAc)2 (Man)2 (PP-Dol)1. GDP-D-mannose + G00003 <=> GDP + G00004 (R05973, EC 2.4.1.132). Catalysed by alpha-1,3/alpha-1,6-mannosyltransferase: Alg2 (126866033).
5) (GlcNAc)2 (Man)2 (PP-Dol)1 => (GlcNAc)2 (Man)3 (PP-Dol)1. GDP-D-mannose + G00004 <=> GDP + G00005 (R06238, EC 2.4.1.257). Catalysed by alpha-1,3/alpha-1,6-mannosyltransferase: Alg2.
6) (GlcNAc)2 (Man)3 (PP-Dol)1 => (GlcNAc)2 (Man)4 (PP-Dol)1. G00005 + GDP-D-mannose <=> G10526 + GDP (R06127, EC 2.4.1.131). Catalysed by alpha-1,2-mannosyltransferase: Alg11 (126875316).
7) (GlcNAc)2 (Man)4 (PP-Dol)1 => (GlcNAc)2 (Man)5 (PP-Dol)1. G10526 + GDP-D-mannose <=> G00006 + GDP (R06128, EC 2.4.1.131). Catalysed by alpha-1,2-mannosyltransferase: Alg11.
8) (GlcNAc)2 (Man)5 (PP-Dol)1 => (GlcNAc)2 (Man)6 (PP-Dol)1. Dolichyl phosphate D-mannose + G00006 <=> Dolichyl phosphate + G10595 (R06258, EC 2.4.1.258). Catalysed by alpha-1,3-mannosyltransferase: Alg3 (126876374).
9) (GlcNAc)2 (Man)6 (PP-Dol)1 => (GlcNAc)2 (Man)7 (PP-Dol)1. Dolichyl phosphate D-mannose + G10595 <=> Dolichyl phosphate + G10596 (R06259, EC 2.4.1.259). Catalysed by alpha-1,2-mannosyltransferase: Alg9 (126865594).
10) (GlcNAc)2 (Man)7 (PP-Dol)1 => (GlcNAc)2 (Man)8 (PP-Dol)1. Dolichyl phosphate D-mannose + G10596 <=> Dolichyl phosphate + G10597 (R06260, EC 2.4.1.260). Catalysed by alpha-1,6-mannosyltransferase: Alg12 (126874909).
11) (GlcNAc)2 (Man)8 (PP-Dol)1 => (GlcNAc)2 (Man)9 (PP-Dol)1. Dolichyl phosphate D-mannose + G10597 <=> Dolichyl phosphate + G00007 (R06261, EC 2.4.1.261). Catalysed by alpha-1,2-mannosyltransferase: Alg9.
12) From the substrate of step 1: Dolichyl phosphate => Dolichyl beta-D-glucosyl phosphate. UDP-glucose + Dolichyl phosphate <=> UDP + Dolichyl beta-D-glucosyl phosphate (R01005, EC 2.4.1.117). Catalysed by dolichyl-phosphate beta-glucosyltransferase: wol (126869066).
13) Dolichyl beta-D-glucosyl phosphate + (GlcNAc)2 (Man)9 (PP-Dol)1 => (Glc)1 (GlcNAc)2 (Man)9 (PP-Dol)1. Dolichyl D-glucosyl phosphate + G00007 <=> Dolichyl phosphate + G10598 (R06262, EC 2.4.1.267). Catalysed by alpha-1,3-glucosyltransferase: 126863807.
14) (Glc)1 (GlcNAc)2 (Man)9 (PP-Dol)1 => (Glc)2 (GlcNAc)2 (Man)9 (PP-Dol)1. Dolichyl D-glucosyl phosphate + G10598 <=> Dolichyl phosphate + G10599 (R06263, EC 2.4.1.265). Catalysed by alpha-1,3-glucosyltransferase: xit (126874780).
15) (Glc)2 (GlcNAc)2 (Man)9 (PP-Dol)1 => (Glc)3 (GlcNAc)2 (Man)9 (PP-Dol)1. Dolichyl D-glucosyl phosphate + G10599 <=> Dolichyl phosphate + G00008 (R06264, EC 2.4.1.256). Catalysed by alpha-1,2-glucosyltransferase: Alg10 (126863879).

## N-glycan precursor trimming (module M00073, complete in this genome)
1) (Glc)3 (GlcNAc)2 (Man)9 (Asn)1 => (Glc)2 (GlcNAc)2 (Man)9 (Asn)1. H2O + G00009 <=> beta-D-Glucose + G00171 (R05979, EC 3.2.1.106). Catalysed by mannosyl-oligosaccharide glucosidase: GCS1 (126870356).
2) (Glc)2 (GlcNAc)2 (Man)9 (Asn)1 => (Glc)1 (GlcNAc)2 (Man)9 (Asn)1. H2O + G00171 <=> D-Glucose + G00010 (R05980, EC 3.2.1.207). Catalysed by mannosyl-oligosaccharide alpha-1,3-glucosidase: GCS2alpha (126869296).
3) (Glc)1 (GlcNAc)2 (Man)9 (Asn)1 => (GlcNAc)2 (Man)9 (Asn)1. H2O + G00010 <=> D-Glucose + G00011 (R05981, EC 3.2.1.207). Catalysed by mannosyl-oligosaccharide alpha-1,3-glucosidase: GCS2alpha.
4) (GlcNAc)2 (Man)9 (Asn)1 => (GlcNAc)2 (Man)8 (Asn)1. H2O + G00011 <=> D-Mannose + G10694 (R06722, EC 3.2.1.209). Catalysed by endoplasmic reticulum Man9GlcNAc2 1,2-alpha-mannosidase: alpha-Man-Ib (126873130).
5) (GlcNAc)2 (Man)8 (Asn)1 => (GlcNAc)2 (Man)5 (Asn)1. G10694 + 3 H2O <=> G00012 + 3 D-Mannose (R12479, EC 3.2.1.113). Catalysed by mannosyl-oligosaccharide alpha-1,2-mannosidase: alpha-Man-Ia (126867884).

## N-glycan biosynthesis, complex type (module M00075, partly present)
1) (GlcNAc)3 (Man)5 (Asn)1 => (GlcNAc)3 (Man)3 (Asn)1. G00013 + 2 H2O <=> G00014 + 2 alpha-D-Mannose (R05984, EC 3.2.1.114). Catalysed by alpha-mannosidase II: alpha-Man-IIa (126871620).
2) (GlcNAc)3 (Man)3 (Asn)1 => (GlcNAc)4 (Man)3 (Asn)1. UDP-N-acetyl-D-glucosamine + G00014 <=> UDP + G00015 (R05985, EC 2.4.1.143). Catalysed by alpha-1,6-mannosyl-glycoprotein beta-1,2-N-acetylglucosaminyltransferase: Mgat2 (126870729).
3) (GlcNAc)4 (Man)3 (Asn)1 => (GlcNAc)5 (Man)3 (Asn)1. UDP-N-acetyl-D-glucosamine + G00015 <=> UDP + G00019 (R05986, EC 2.4.1.144). Catalysed by beta-1,4-mannosyl-glycoprotein beta-1,4-N-acetylglucosaminyltransferase: Mgat3 (126873982).
4) From the product of step 2: (GlcNAc)4 (Man)3 (Asn)1 => (GlcNAc)5 (Man)3 (Asn)1. UDP-N-acetyl-D-glucosamine + G00015 <=> UDP + G00020 (R05987, EC 2.4.1.145). Catalysed by alpha-1,3-mannosylglycoprotein beta-1,4-N-acetylglucosaminyltransferase A/B: Mgat4a (126864305).
5) (GlcNAc)5 (Man)3 (Asn)1 => (GlcNAc)6 (Man)3 (Asn)1. Reaction R05991. No gene is listed for this step.
6) (GlcNAc)6 (Man)3 (Asn)1 => (GlcNAc)7 (Man)3 (Asn)1. Reaction R05992. No gene is listed for this step.
7) From the product of step 2: (GlcNAc)4 (Man)3 (Asn)1 => Core fucose. GDP-L-fucose + G00015 <=> GDP + Core fucose (R05988, EC 2.4.1.68). Catalysed by glycoprotein 6-alpha-L-fucosyltransferase: FucT6 (126866521).
8) Core fucose => (Gal)2 (GlcNAc)4 (LFuc)1 (Man)3 (Asn)1. Reaction R05989. No gene is listed for this step.
9) (Gal)2 (GlcNAc)4 (LFuc)1 (Man)3 (Asn)1 => DS 3. Reaction R05990. No gene is listed for this step.

## Further reactions
  (Glc)3 (GlcNAc)2 (Man)9 (PP-Dol)1 + Protein asparagine => Dolichyl diphosphate + (Glc)3 (GlcNAc)2 (Man)9 (Asn)1. Protein asparagine + G00008 <=> Dolichyl diphosphate + G00009 (R05976, EC 2.4.99.18). Catalysed by dolichyl-diphosphooligosaccharide---protein glycosyltransferase subunit 4: 126871904; dolichyl-diphosphooligosaccharide---protein glycosyltransferase: Stt3A (126863474), Stt3B (126871666); dolichyl-diphosphooligosaccharide---protein glycosyltransferase subunit 1 (ribophorin I): Rpn1 (126865512); dolichyl-diphosphooligosaccharide---protein glycosyltransferase subunit 2 (ribophorin II): OstDelta (126866825); dolichyl-diphosphooligosaccharide---protein glycosyltransferase subunit DAD1/OST2: Dad1 (126874216); dolichyl-diphosphooligosaccharide---protein glycosyltransferase subunit DDOST/WBP1: Ost48 (126874657); dolichyl-diphosphooligosaccharide---protein glycosyltransferase subunit MAGT1/TUSC3: Ostgamma (126867252); oligosaccharyltransferase complex subunit OSTC: 126873261; transmembrane protein 258: kud (126865323); dolichyl-diphosphooligosaccharide--protein glycosyltransferase subunit KCP2: 126874806.
  Dolichol => Dolichyl phosphate. CTP + Dolichol <=> CDP + Dolichyl phosphate (R01018, EC 2.7.1.108). Catalysed by dolichol kinase: Dolk (126878359).
  GDP-mannose + Dolichyl phosphate => Dolichyl phosphate D-mannose. GDP-mannose + Dolichyl phosphate <=> GDP + Dolichyl phosphate D-mannose (R01009, EC 2.4.1.83). Catalysed by dolichol-phosphate mannosyltransferase: Dpm1 (126867660); dolichol phosphate-mannose biosynthesis regulatory protein: Dpm2 (126865446); dolichol-phosphate mannosyltransferase subunit 3: Dpm3 (126867290).
  (GlcNAc)2 (Man)5 (Asn)1 => (GlcNAc)3 (Man)5 (Asn)1. UDP-N-acetyl-D-glucosamine + G00012 <=> UDP + G00013 (R05983, EC 2.4.1.101). Catalysed by alpha-1,3-mannosyl-glycoprotein beta-1,2-N-acetylglucosaminyltransferase: Mgat1 (126874785).
  Dolichyl diphosphate => Dolichyl phosphate. Dolichyl diphosphate + H2O <=> Dolichyl phosphate + Orthophosphate (R01004, EC 3.6.1.43). Catalysed by dolichyldiphosphatase: 126873188.
  Polyprenol => Dolichol. Dolichol + NADP+ <=> Polyprenol + NADPH + H+ (R12299, EC 1.3.1.94). Catalysed by 3-oxo-5-alpha-steroid 4-dehydrogenase 3 / polyprenol reductase: 126867256.
  ditrans,polycis-Polyprenal => Dolichal. Dolichal + NADP+ <=> ditrans,polycis-Polyprenal + NADPH + H+ (R13444, EC 1.3.1.94). Catalysed by 3-oxo-5-alpha-steroid 4-dehydrogenase 3 / polyprenol reductase: 126867256.

## Interactions and regulation (reference wiring, genes placed by orthology)
  Key: -> activation, -| inhibition, => induced expression, =| repressed expression, --- binding, -+- dissociation, ..> indirect effect, -/- lost interaction, ... state change.
  alpha-Man-Ib is linked to alpha-Man-Ia (relation type not given)
  alpha-Man-Ia is linked to Mgat1 (relation type not given)

## Modules complete in this genome
  N-glycan precursor biosynthesis (M00055)
  N-glycosylation by oligosaccharyltransferase (M00072)
  N-glycan precursor trimming (M00073)
